Organism: Phascolarctos cinereus. Proteins placed by automatic annotation (unreviewed entries).

Member: purine-nucleoside phosphorylase (EC 2.4.2.1). Genes: PNP (A0A6P5LD21)
  guanosine + phosphate = alpha-D-ribose 1-phosphate + guanine [RHEA:13233]
  inosine + phosphate = alpha-D-ribose 1-phosphate + hypoxanthine [RHEA:27646]
  2'-deoxyguanosine + phosphate = 2-deoxy-alpha-D-ribose 1-phosphate + guanine [RHEA:27738]
  2'-deoxyinosine + phosphate = 2-deoxy-alpha-D-ribose 1-phosphate + hypoxanthine [RHEA:27750]
Member: purine-nucleoside phosphorylase (EC 2.4.2.1). Genes: PNP (A0A6P5LDA2)
  inosine + phosphate = alpha-D-ribose 1-phosphate + hypoxanthine [RHEA:27646]
  guanosine + phosphate = alpha-D-ribose 1-phosphate + guanine [RHEA:13233]
  2'-deoxyinosine + phosphate = 2-deoxy-alpha-D-ribose 1-phosphate + hypoxanthine [RHEA:27750]
  2'-deoxyguanosine + phosphate = 2-deoxy-alpha-D-ribose 1-phosphate + guanine [RHEA:27738]

Pathway: purine nucleoside salvage (purine metabolism) in Phascolarctos cinereus.
